Pathway: Glycolysis / Gluconeogenesis - Sporosarcina sp. P33
KEGG pathway spor00010
Organism: Sporosarcina sp. P33 (Prokaryotes > Bacteria > Bacilli > Sporosarcina)
Genes are placed on KEGG's reference pathway by orthology. The organism may not use every step.
Class: Metabolism > Carbohydrate metabolism

Glycolysis is the process of converting glucose into pyruvate and generating small amounts of ATP (energy) and NADH (reducing power). It is a central pathway that produces important precursor metabolites: six-carbon compounds of glucose-6P and fructose-6P and three-carbon compounds of glycerone-P, glyceraldehyde-3P, glycerate-3P, phosphoenolpyruvate, and pyruvate. Acetyl-CoA, another important precursor metabolite, is produced by oxidative decarboxylation of pyruvate. When the enzyme genes of this pathway are examined in completely sequenced genomes, the reaction steps of three-carbon compounds from glycerone-P to pyruvate form a conserved core module, which is found in almost all organisms and which sometimes contains operon structures in bacterial genomes. Gluconeogenesis is a synthesis pathway of glucose from noncarbohydrate precursors. It is essentially a reversal of glycolysis with minor variations of alternative paths.

Gluconeogenesis, oxaloacetate => fructose-6P (module M00003, complete in this genome)
1) Oxaloacetate => Phosphoenolpyruvate. ATP + Oxaloacetate <=> ADP + Phosphoenolpyruvate + CO2 (R00341, EC 4.1.1.49). Catalysed by phosphoenolpyruvate carboxykinase (ATP): SporoP33_03425.
2) Phosphoenolpyruvate <=> 2-Phospho-D-glycerate. 2-Phospho-D-glycerate <=> Phosphoenolpyruvate + H2O (R00658, EC 4.2.1.11). Catalysed by enolase 1/2/3: eno (SporoP33_04740).
3) 2-Phospho-D-glycerate <=> 3-Phospho-D-glycerate (R01518, EC 5.4.2.11, 5.4.2.12). Catalysed by 2,3-bisphosphoglycerate-independent phosphoglycerate mutase: SporoP33_04745; 2,3-bisphosphoglycerate-dependent phosphoglycerate mutase: SporoP33_06260.
4) 3-Phospho-D-glycerate <=> 3-Phospho-D-glyceroyl phosphate. ATP + 3-Phospho-D-glycerate <=> ADP + 3-Phospho-D-glyceroyl phosphate (R01512, EC 2.7.2.3). Catalysed by phosphoglycerate kinase: pgk (SporoP33_04755).
5) 3-Phospho-D-glyceroyl phosphate <=> D-Glyceraldehyde 3-phosphate. D-Glyceraldehyde 3-phosphate + Orthophosphate + NAD+ <=> 3-Phospho-D-glyceroyl phosphate + NADH + H+ (R01061, EC 1.2.1.12, 1.2.1.59). Catalysed by glyceraldehyde 3-phosphate dehydrogenase (phosphorylating): SporoP33_04760; glyceraldehyde-3-phosphate dehydrogenase (NAD(P)+) (phosphorylating): SporoP33_02210. Alternatively: D-Glyceraldehyde 3-phosphate + Orthophosphate + NADP+ <=> 3-Phospho-D-glyceroyl phosphate + NADPH + H+ (R01063, EC 1.2.1.59). Catalysed by glyceraldehyde-3-phosphate dehydrogenase (NAD(P)+) (phosphorylating): SporoP33_02210.
6) D-Glyceraldehyde 3-phosphate <=> Glycerone phosphate (R01015, EC 5.3.1.1). Catalysed by triosephosphate isomerase (TIM): tpiA (SporoP33_04750).
7) Glycerone phosphate + D-Glyceraldehyde 3-phosphate <=> D-Fructose 1,6-bisphosphate. D-Fructose 1,6-bisphosphate <=> Glycerone phosphate + D-Glyceraldehyde 3-phosphate (R01068, EC 4.1.2.13). Catalysed by fructose-bisphosphate aldolase, class II: SporoP33_11415.
8) D-Fructose 1,6-bisphosphate => D-Fructose 6-phosphate. D-Fructose 1,6-bisphosphate + H2O <=> D-Fructose 6-phosphate + Orthophosphate (R00762, EC 3.1.3.11). Catalysed by fructose-1,6-bisphosphatase II: glpX (SporoP33_11430).

Pyruvate oxidation, pyruvate => acetyl-CoA (module M00307, complete in this genome)
1) Pyruvate + Thiamin diphosphate => 2-(alpha-Hydroxyethyl)thiamine diphosphate. Pyruvate + Thiamin diphosphate <=> 2-(alpha-Hydroxyethyl)thiamine diphosphate + CO2 (R00014, EC 1.2.4.1). Catalysed by pyruvate dehydrogenase E1 component subunit alpha: SporoP33_13555; pyruvate dehydrogenase E1 component subunit beta: SporoP33_13560.
2) 2-(alpha-Hydroxyethyl)thiamine diphosphate + Enzyme N6-(lipoyl)lysine <=> [Dihydrolipoyllysine-residue acetyltransferase] S-acetyldihydrolipoyllysine + Thiamin diphosphate (R03270, EC 1.2.4.1). Catalysed by pyruvate dehydrogenase E1 component subunit alpha: SporoP33_13555; pyruvate dehydrogenase E1 component subunit beta: SporoP33_13560.
3) [Dihydrolipoyllysine-residue acetyltransferase] S-acetyldihydrolipoyllysine <=> Acetyl-CoA + Enzyme N6-(dihydrolipoyl)lysine. Acetyl-CoA + Enzyme N6-(dihydrolipoyl)lysine <=> CoA + [Dihydrolipoyllysine-residue acetyltransferase] S-acetyldihydrolipoyllysine (R02569, EC 2.3.1.12). Catalysed by pyruvate dehydrogenase E2 component (dihydrolipoyllysine-residue acetyltransferase): SporoP33_01070, SporoP33_13565.
- Alternative to steps 1-3: Pyruvate => Acetyl-CoA. Pyruvate + CoA + NAD+ <=> Acetyl-CoA + CO2 + NADH + H+ (R00209, EC 1.2.1.104). Catalysed by pyruvate dehydrogenase E1 component subunit alpha: SporoP33_13555; pyruvate dehydrogenase E1 component subunit beta: SporoP33_13560; dihydrolipoyl dehydrogenase: SporoP33_00440, SporoP33_01085, SporoP33_13570; pyruvate dehydrogenase E2 component (dihydrolipoyllysine-residue acetyltransferase): SporoP33_01070, SporoP33_13565.
4) Enzyme N6-(dihydrolipoyl)lysine <=> Enzyme N6-(lipoyl)lysine. Enzyme N6-(dihydrolipoyl)lysine + NAD+ <=> Enzyme N6-(lipoyl)lysine + NADH + H+ (R07618, EC 1.8.1.4). Catalysed by dihydrolipoyl dehydrogenase: SporoP33_00440, SporoP33_01085, SporoP33_13570.

Glycolysis (Embden-Meyerhof pathway), glucose => pyruvate (module M00001, partly present)
1) alpha-D-Glucose => alpha-D-Glucose 6-phosphate. Reaction R01786 or R02189 or R09085. No gene is listed for this step.
2) alpha-D-Glucose 6-phosphate <=> D-Fructose 6-phosphate. Reaction R13199. No gene is listed for this step.
3) D-Fructose 6-phosphate => D-Fructose 1,6-bisphosphate. ATP + D-Fructose 6-phosphate <=> ADP + D-Fructose 1,6-bisphosphate (R00756, EC 2.7.1.11). Catalysed by 6-phosphofructokinase 1: SporoP33_02285.
4) D-Fructose 1,6-bisphosphate <=> Glycerone phosphate + D-Glyceraldehyde 3-phosphate. Reaction R01068 (SporoP33_11415), as in step 7 of module M00003.
5) Glycerone phosphate <=> D-Glyceraldehyde 3-phosphate. Reaction R01015 (tpiA), as in step 6 of module M00003.
6) D-Glyceraldehyde 3-phosphate <=> 3-Phospho-D-glyceroyl phosphate. Reaction R01061 (SporoP33_04760, SporoP33_02210), as in step 5 of module M00003. Alternatively: Reaction R01063 (SporoP33_02210), as in step 5 of module M00003.
7) 3-Phospho-D-glyceroyl phosphate <=> 3-Phospho-D-glycerate. Reaction R01512 (pgk), as in step 4 of module M00003.
8) 3-Phospho-D-glycerate <=> 2-Phospho-D-glycerate. Reaction R01518 (SporoP33_04745, SporoP33_06260), as in step 3 of module M00003.
9) 2-Phospho-D-glycerate <=> Phosphoenolpyruvate. Reaction R00658 (eno), as in step 2 of module M00003.
10) Phosphoenolpyruvate => Pyruvate. ATP + Pyruvate <=> ADP + Phosphoenolpyruvate (R00200, EC 2.7.1.40). Catalysed by pyruvate kinase: SporoP33_02280.

Further reactions
- Acetyl-CoA => Acetate. ATP + Acetate + CoA <=> ADP + Acetyl-CoA + Orthophosphate (R00229, EC 6.2.1.13). Catalysed by acetate---CoA ligase (ADP-forming): SporoP33_00750.
- Acetate => Acetyl-CoA. ATP + Acetate + CoA <=> AMP + Diphosphate + Acetyl-CoA (R00235, EC 6.2.1.1). Catalysed by acetyl-CoA synthetase: SporoP33_02375.
- Acetaldehyde <=> Acetate. Acetaldehyde + NAD+ + H2O <=> Acetate + NADH + H+ (R00710, EC 1.2.1.3). Catalysed by aldehyde dehydrogenase (NAD+): SporoP33_00785, SporoP33_08900, SporoP33_13415.
- Acetaldehyde <=> Acetate. Acetaldehyde + NADP+ + H2O <=> Acetate + NADPH + H+ (R00711, EC 1.2.1.-). Catalysed by aldehyde dehydrogenase: SporoP33_08090, SporoP33_11595.
- Ethanol <=> Acetaldehyde. Ethanol + NAD+ <=> Acetaldehyde + NADH + H+ (R00754, EC 1.1.1.1). Catalysed by S-(hydroxymethyl)glutathione dehydrogenase / alcohol dehydrogenase: SporoP33_09040; alcohol dehydrogenase: SporoP33_11600.

Modules complete in this genome
- Glycolysis, core module involving three-carbon compounds (M00002)
- Gluconeogenesis, oxaloacetate => fructose-6P (M00003)
- Pyruvate oxidation, pyruvate => acetyl-CoA (M00307)
